MapMan bin: Protein homeostasis > protein quality control > smallHsp holdase chaperone activities > class-C-V protein
Species: Zea mays
Database: MapMan bin assignment (MapMan store resource 537)
Identifier: 19.1.8.5
Parent bin: Protein homeostasis > protein quality control > smallHsp holdase chaperone activities

Genes assigned to this bin (1):
- LOC103633231 (18.8 kDa class V heat shock protein)
